One subsystem of 1851514.13 (emmamglass/ProbioticsAndWomensHealth), a genome-scale metabolic model of Scandinavium goeteborgense: 3 reactions and 3 genes.
The model file names no subsystems; reactions are grouped by the subsystem or pathway that their identifiers have in BiGG, VMH, KEGG or MetaCyc, so a group may be only a fragment of its pathway.
The model names genes by KEGG entries, such as sgoe:A8O29_018670. These are probably homologs, not this organism's own genes.

reaction | equation | compartment | EC | gene rule | PMID
Lysine Decarboxylase | L-Lysine + H+ → Cadaverine + CO2 | cytosol | 4.1.1.18 | sgoe:A8O29_018670 | -
glutarate-semialdehyde:NAD+ oxidoreductase | 5-Oxopentanoate + H2O + NAD ⇌ Glutarate + NADH + 2 H+ | cytosol | 1.2.1.20 | sgoe:A8O29_002950 | -
L-Lysine 2,3-aminomutase | L-Lysine ⇌ L-beta-Lysine | cytosol | 5.4.3.2 | tgr:Tgr7_1231 | -

Genes: sgoe:A8O29_018670, sgoe:A8O29_002950, tgr:Tgr7_1231

Subsystem: Lysine degradation